MapMan bin: Protein modification > phosphorylation > protein tyrosine phosphatase (PTP) superfamily > atypical PTP phosphatase (PFA-DSP)
Species: Hordeum vulgare
Database: MapMan bin assignment (PLAZA 5.0)
Identifier: 18.4.24.4
Parent bin: Protein modification > phosphorylation > protein tyrosine phosphatase (PTP) superfamily

Genes assigned to this bin (3):
- Horvu_MOREX_6H01G498200
- Horvu_MOREX_7H01G193100
- Horvu_MOREX_5H01G282300
